A KEGG organism pathway
Organism: Vibrio atlanticus (Prokaryotes > Bacteria > other Gammaproteobacteria > Vibrio)
The steps and any description are KEGG's general ones. This genome's genes are matched to them by orthology.

Reaction sequence 1 (genes listed for only part of it)
1. L-Aspartate => 4-Phospho-L-aspartate. ATP + L-Aspartate <=> ADP + 4-Phospho-L-aspartate (R00480, EC 2.7.2.4). Catalysed by aspartate kinase: VS_0316, VS_2582, VS_II0069; bifunctional aspartokinase / homoserine dehydrogenase 1: VS_0483; bifunctional aspartokinase / homoserine dehydrogenase 2: VS_2893.
2. 4-Phospho-L-aspartate => L-Aspartate 4-semialdehyde. L-Aspartate 4-semialdehyde + Orthophosphate + NADP+ <=> 4-Phospho-L-aspartate + NADPH + H+ (R02291, EC 1.2.1.11). Catalysed by aspartate-semialdehyde dehydrogenase: VS_0901, VS_0955.
3. L-Aspartate 4-semialdehyde <=> L-Homoserine. L-Homoserine + NAD+ <=> L-Aspartate 4-semialdehyde + NADH + H+ (R01773, EC 1.1.1.3). Catalysed by bifunctional aspartokinase / homoserine dehydrogenase 1: VS_0483; bifunctional aspartokinase / homoserine dehydrogenase 2: VS_2893. Alternatively: L-Homoserine + NADP+ <=> L-Aspartate 4-semialdehyde + NADPH + H+ (R01775, EC 1.1.1.3). Catalysed by bifunctional aspartokinase / homoserine dehydrogenase 1: VS_0483; bifunctional aspartokinase / homoserine dehydrogenase 2: VS_2893.
4. L-Homoserine <=> O-Succinyl-L-homoserine. Succinyl-CoA + L-Homoserine <=> CoA + O-Succinyl-L-homoserine (R01777, EC 2.3.1.46). Catalysed by homoserine O-succinyltransferase/O-acetyltransferase: VS_1677.
5. O-Succinyl-L-homoserine => L-Cystathionine. O-Succinyl-L-homoserine + L-Cysteine <=> L-Cystathionine + Succinate (R03260, EC 2.5.1.48). Catalysed by cystathionine gamma-synthase: VS_2894.
6. From the product of step 3: L-Homoserine => O-Phospho-L-homoserine. ATP + L-Homoserine <=> ADP + O-Phospho-L-homoserine (R01771, EC 2.7.1.39). Catalysed by homoserine kinase: VS_0484.
7. O-Phospho-L-homoserine => L-Cystathionine. Reaction R13363. No gene is listed for this step.
8. L-Cystathionine => L-Homocysteine. L-Cystathionine + H2O <=> L-Homocysteine + Ammonia + Pyruvate (R01286, EC 4.4.1.13). Catalysed by cysteine-S-conjugate beta-lyase: VS_1982; cysteine-S-conjugate beta-lyase: VS_II1466.
9. L-Homocysteine => L-Methionine. 5-Methyltetrahydrofolate + L-Homocysteine <=> Tetrahydrofolate + L-Methionine (R00946, EC 2.1.1.13). Catalysed by 5-methyltetrahydrofolate--homocysteine methyltransferase: VS_0315. Alternatively: 5-Methyltetrahydropteroyltri-L-glutamate + L-Homocysteine <=> Tetrahydropteroyltri-L-glutamate + L-Methionine (R04405, EC 2.1.1.14). Catalysed by 5-methyltetrahydropteroyltriglutamate--homocysteine methyltransferase: VS_1145, VS_1282.

Reaction sequence 2
1. L-Serine <=> O-Acetyl-L-serine. L-Serine + Acetyl-CoA <=> O-Acetyl-L-serine + CoA (R00586, EC 2.3.1.30). Catalysed by serine O-acetyltransferase: VS_0204.
2. O-Acetyl-L-serine + Hydrogen sulfide => L-Cysteine. O-Acetyl-L-serine + Hydrogen sulfide <=> L-Cysteine + Acetate (R00897, EC 2.5.1.47). Catalysed by cysteine synthase: VS_2289.

Reaction sequence 3 (genes listed for only part of it)
1. L-Methionine => S-Adenosyl-L-methionine. Orthophosphate + Diphosphate + S-Adenosyl-L-methionine <=> ATP + L-Methionine + H2O (R00177, EC 2.5.1.6). Catalysed by S-adenosylmethionine synthetase: VS_2655.
2. S-Adenosyl-L-methionine => S-Adenosyl-L-homocysteine. Reaction R10404. No gene is listed for this step.
3. S-Adenosyl-L-homocysteine => S-Ribosyl-L-homocysteine. S-Adenosyl-L-homocysteine + H2O <=> S-Ribosyl-L-homocysteine + Adenine (R00194, EC 3.2.2.9). Catalysed by adenosylhomocysteine nucleosidase: VS_0468.
4. S-Ribosyl-L-homocysteine => L-Homocysteine. S-Ribosyl-L-homocysteine <=> (S)-4,5-Dihydroxypentane-2,3-dione + L-Homocysteine (R01291, EC 4.4.1.21). Catalysed by S-ribosylhomocysteine lyase: VS_2562.
5. L-Homocysteine => L-Cystathionine. Reaction R10305. No gene is listed for this step.
6. L-Cystathionine <=> L-Cysteine. Reaction R01001. No gene is listed for this step.

Further reactions
5'-Methylthioadenosine => 5-Methylthio-D-ribose. 5'-Methylthioadenosine + H2O <=> Adenine + 5-Methylthio-D-ribose (R01401, EC 3.2.2.9). Catalysed by adenosylhomocysteine nucleosidase: VS_0468.
5'-Methylthioadenosine => S-Methyl-5-thio-D-ribose 1-phosphate. 5'-Methylthioadenosine + Orthophosphate <=> Adenine + S-Methyl-5-thio-D-ribose 1-phosphate (R01402, EC 2.4.2.28). Catalysed by purine-nucleoside/S-methyl-5'-thioadenosine phosphorylase / adenosine deaminase: VS_0561.
4-Methylthio-2-oxobutanoic acid => L-Methionine. 4-Methylthio-2-oxobutanoic acid + L-Glutamate <=> L-Methionine + 2-Oxoglutarate (R07396, EC 2.6.1.57). Catalysed by aromatic-amino-acid transaminase: VS_1819.
S-Adenosyl-L-methionine => S-Adenosyl-L-homocysteine. S-Adenosyl-L-methionine + DNA cytosine <=> S-Adenosyl-L-homocysteine + 5-Methylcytosine in DNA (R04858, EC 2.1.1.37). Catalysed by DNA (cytosine-5)-methyltransferase 1: hgiDIIM (VS_1649).
Methanethiol => L-Methionine. O-Acetyl-L-homoserine + Methanethiol <=> L-Methionine + Acetate (R00651, EC 2.5.1.49). Catalysed by O-acetylhomoserine (thiol)-lyase: VS_0395, VS_1743.
5'-Methylthioadenosine => 5'-S-Methyl-5'-thioinosine. 5'-Methylthioadenosine + H2O <=> 5'-S-Methyl-5'-thioinosine + Ammonia (R09660, EC 3.5.4.31). Catalysed by 5-methylthioadenosine/S-adenosylhomocysteine deaminase: VS_0277.
S-Adenosyl-L-methionine => N-Acyl-L-homoserine lactone + 5'-Methylthioadenosine. Acyl-[acyl-carrier protein] + S-Adenosyl-L-methionine <=> Acyl-carrier protein + 5'-Methylthioadenosine + N-Acyl-L-homoserine lactone (R08940, EC 2.3.1.184). Catalysed by acyl homoserine lactone synthase: VS_II0261.
S-Inosyl-L-homocysteine => S-Adenosyl-L-homocysteine. S-Adenosyl-L-homocysteine + H2O <=> S-Inosyl-L-homocysteine + Ammonia (R00193, EC 3.5.4.28). Catalysed by 5-methylthioadenosine/S-adenosylhomocysteine deaminase: VS_0277.
L-Homoserine => O-Acetyl-L-homoserine. Acetyl-CoA + L-Homoserine <=> CoA + O-Acetyl-L-homoserine (R01776, EC 2.3.1.31). Catalysed by homoserine O-succinyltransferase/O-acetyltransferase: VS_1677.
O-Acetyl-L-homoserine => L-Homocysteine. O-Acetyl-L-homoserine + Hydrogen sulfide <=> L-Homocysteine + Acetate (R01287, EC 2.5.1.49). Catalysed by O-acetylhomoserine (thiol)-lyase: VS_0395, VS_1743.
O-Acetyl-L-homoserine => L-Homocysteine. O-Acetyl-L-homoserine + Thiosulfate + Thioredoxin + H+ <=> L-Homocysteine + Sulfite + Thioredoxin disulfide + Acetate (R02026). Catalysed by cystathionine gamma-synthase: VS_2894; O-acetylhomoserine (thiol)-lyase: VS_0395, VS_1743.
O-Acetyl-L-homoserine => L-Cystathionine. O-Acetyl-L-homoserine + L-Cysteine <=> L-Cystathionine + Acetate (R03217, EC 2.5.1.48). Catalysed by cystathionine gamma-synthase: VS_2894.
O-Succinyl-L-homoserine => 2-Oxobutanoate. O-Succinyl-L-homoserine + H2O <=> 2-Oxobutanoate + Succinate + Ammonia (R00999, EC 2.5.1.48). Catalysed by cystathionine gamma-synthase: VS_2894.
2-Oxobutanoate <=> (S)-2-Aminobutanoate. (S)-2-Aminobutanoate + 2-Oxoglutarate <=> 2-Oxobutanoate + L-Glutamate (R10991, EC 2.6.1.42). Catalysed by branched-chain amino acid aminotransferase: VS_3145.
(S)-2-Aminobutanoate => gamma-L-Glutamyl-L-2-aminobutyrate. ATP + L-Glutamate + (S)-2-Aminobutanoate <=> ADP + Orthophosphate + gamma-L-Glutamyl-L-2-aminobutyrate (R10993, EC 6.3.2.2). Catalysed by glutamate---cysteine ligase: VS_2564.
O-Succinyl-L-homoserine => L-Homocysteine. O-Succinyl-L-homoserine + Hydrogen sulfide <=> L-Homocysteine + Succinate (R01288, EC 2.5.1.48). Catalysed by cystathionine gamma-synthase: VS_2894.
L-Cysteine <=> Pyruvate. L-Cysteine + H2O <=> Hydrogen sulfide + Pyruvate + Ammonia (R00782, EC 4.4.1.13, 4.4.1.28). Catalysed by cysteine-S-conjugate beta-lyase: VS_1982; cysteine-S-conjugate beta-lyase: VS_II1466; L-cysteine desulfidase: VS_2169.
3-Sulfino-L-alanine => 3-Sulfinylpyruvate. 3-Sulfino-L-alanine + 2-Oxoglutarate <=> 3-Sulfinylpyruvate + L-Glutamate (R02619, EC 2.6.1.1). Catalysed by aspartate aminotransferase: VS_II0715.
Mercaptopyruvate => Pyruvate. Mercaptopyruvate + Thioredoxin <=> Hydrogen sulfide + Pyruvate + Thioredoxin disulfide (R03105, EC 2.8.1.2). Catalysed by thiosulfate/3-mercaptopyruvate sulfurtransferase: VS_II0483.
L-Cysteine <=> Mercaptopyruvate. L-Cysteine + 2-Oxoglutarate <=> Mercaptopyruvate + Glutamate (R00896, EC 2.6.1.1). Catalysed by aspartate aminotransferase: VS_II0715.
L-Cysteate <=> 3-Sulfopyruvate. L-Cysteate + 2-Oxoglutarate <=> 3-Sulfopyruvate + L-Glutamate (R02433, EC 2.6.1.1). Catalysed by aspartate aminotransferase: VS_II0715.
L-Cystine => Thiocysteine. L-Cystine + H2O <=> Pyruvate + Ammonia + Thiocysteine (R02408, EC 4.4.1.13). Catalysed by cysteine-S-conjugate beta-lyase: VS_1982; cysteine-S-conjugate beta-lyase: VS_II1466.
L-Serine => Dehydroalanine. L-Serine <=> Dehydroalanine + H2O (R00590, EC 4.3.1.17). Catalysed by L-serine dehydratase: VS_1804, VS_II0414.
O-Phospho-L-serine <=> 3-Phosphonooxypyruvate. O-Phospho-L-serine + 2-Oxoglutarate <=> 3-Phosphonooxypyruvate + L-Glutamate (R04173, EC 2.6.1.52). Catalysed by phosphoserine aminotransferase: VS_1824.
3-Phosphonooxypyruvate <=> 3-Phospho-D-glycerate. 3-Phospho-D-glycerate + NAD+ <=> 3-Phosphonooxypyruvate + NADH + H+ (R01513, EC 1.1.1.95). Catalysed by D-3-phosphoglycerate dehydrogenase / 2-oxoglutarate reductase: VS_1609, VS_2640.
O-Phospho-L-serine => L-Cysteine. O-Phospho-L-serine + Hydrogen sulfide <=> L-Cysteine + Orthophosphate (R07274, EC 2.5.1.47). Catalysed by cysteine synthase: VS_2289.
L-Methionine S-oxide => L-Methionine. L-Methionine + Thioredoxin disulfide + H2O <=> L-Methionine S-oxide + Thioredoxin (R02025, EC 1.8.4.14). Catalysed by L-methionine (R)-S-oxide reductase: VS_1415.
(2R)-3-Sulfolactate <=> 3-Sulfopyruvate. (2R)-3-Sulfolactate + NAD+ <=> 3-Sulfopyruvate + NADH + H+ (R07136, EC 1.1.1.37). Catalysed by malate dehydrogenase: VS_0358.

This pathway is Cysteine and methionine metabolism - Vibrio atlanticus.
KEGG pathway vsp00270
Class: Metabolism > Amino acid metabolism

Cysteine and methionine are sulfur-containing amino acids. Cysteine is synthesized from serine through different pathways in different organism groups. In bacteria and plants, cysteine is converted from serine (via acetylserine) by transfer of hydrogen sulfide. In animals, methionine-derived homocysteine is used as sulfur source and its condensation product with serine (cystathionine) is converted to cysteine. Cysteine is metabolized to pyruvate in multiple routes. Methionine is an essential amino acid, which animals cannot synthesize. In bacteria and plants, methionine is synthesized from aspartate. S-Adenosylmethionine (SAM), synthesized from methionine and ATP, is a methyl group donor in many important transfer reactions including DNA methylation for regulation of gene expression. SAM may also be used to regenerate methionine in the methionine salvage pathway.

Modules complete in this genome
Cysteine biosynthesis, serine => cysteine (M00021)
Methionine biosynthesis, aspartate => homoserine => methionine (M00017)
